# Glyoxylate and dicarboxylate metabolism - Bacillus atrophaeus
KEGG pathway bae00630
Organism: Bacillus atrophaeus (Prokaryotes > Bacteria > Bacilli > Bacillus)
Genes are placed on KEGG's reference pathway by orthology. The organism may not use every step.
Class: Metabolism > Carbohydrate metabolism

[Glyoxylate cycle (module M00012, partly present)]
1) Acetyl-CoA + Oxaloacetate <=> Citrate. Citrate + CoA <=> Acetyl-CoA + H2O + Oxaloacetate (R00351, EC 2.3.3.1). Catalysed by citrate synthase: BATR1942_10375, BATR1942_02320, BATR1942_12355.
2) Citrate <=> cis-Aconitate. Citrate <=> cis-Aconitate + H2O (R01325, EC 4.2.1.3). Catalysed by aconitate hydratase: BATR1942_07030.
3) cis-Aconitate <=> Isocitrate. Isocitrate <=> cis-Aconitate + H2O (R01900, EC 4.2.1.3). Catalysed by aconitate hydratase: BATR1942_07030.
4) Isocitrate => Glyoxylate. Reaction R00479. No gene is listed for this step.
5) Acetyl-CoA + Glyoxylate => (S)-Malate. Reaction R00472 or R00473 then R10612. No gene is listed for this step.
6) (S)-Malate <=> Oxaloacetate. (S)-Malate + NAD+ <=> Oxaloacetate + NADH + H+ (R00342, EC 1.1.1.37). Catalysed by malate dehydrogenase: BATR1942_12345.

[Further reactions]
- Acetyl-CoA => Acetoacetyl-CoA. 2 Acetyl-CoA <=> CoA + Acetoacetyl-CoA (R00238, EC 2.3.1.9). Catalysed by acetyl-CoA C-acetyltransferase: BATR1942_10390.
- (2S)-Ethylmalonyl-CoA <=> (2R)-Ethylmalonyl-CoA (R09979, EC 5.1.99.1). Catalysed by methylmalonyl-CoA/ethylmalonyl-CoA epimerase: BATR1942_10275, BATR1942_17580.
- Propanoyl-CoA => (S)-Methylmalonyl-CoA. ATP + Propanoyl-CoA + HCO3- <=> ADP + Orthophosphate + (S)-Methylmalonyl-CoA (R01859, EC 6.4.1.3). Catalysed by propionyl-CoA carboxylase beta subunit: BATR1942_10270.
- (S)-Methylmalonyl-CoA => (R)-Methylmalonyl-CoA. (R)-Methylmalonyl-CoA <=> (S)-Methylmalonyl-CoA (R02765, EC 5.1.99.1). Catalysed by methylmalonyl-CoA/ethylmalonyl-CoA epimerase: BATR1942_10275, BATR1942_17580.
- Glycolate + Oxygen <=> Glyoxylate + Hydrogen peroxide (R00475, EC 1.1.3.15). Catalysed by glycolate dehydrogenase FAD-linked subunit: BATR1942_12100; glycolate dehydrogenase iron-sulfur subunit: BATR1942_12105.
- Hydrogen peroxide => Oxygen. 2 Hydrogen peroxide <=> Oxygen + 2 H2O (R00009, EC 1.11.1.6). Catalysed by catalase: BATR1942_17275, BATR1942_17545, BATR1942_02000.
- Glycine => L-Serine. 5,10-Methylenetetrahydrofolate + Glycine + H2O <=> Tetrahydrofolate + L-Serine (R00945, EC 2.1.2.1). Catalysed by glycine hydroxymethyltransferase: glyA (BATR1942_16410).
- Hydroxypyruvate => D-Glycerate. D-Glycerate + NAD+ <=> Hydroxypyruvate + NADH + H+ (R01388, EC 1.1.1.81). Catalysed by glyoxylate/hydroxypyruvate/2-ketogluconate reductase: BATR1942_15240.
- Hydroxypyruvate => D-Glycerate. D-Glycerate + NADP+ <=> Hydroxypyruvate + NADPH + H+ (R01392, EC 1.1.1.79, 1.1.1.81). Catalysed by glyoxylate/hydroxypyruvate/2-ketogluconate reductase: BATR1942_15240.
- Glycine => Ammonia. Glycine + Tetrahydrofolate + NAD+ <=> 5,10-Methylenetetrahydrofolate + Ammonia + CO2 + NADH + H+ (R01221, EC 1.4.1.27). Catalysed by glycine cleavage system P protein (glycine dehydrogenase) subunit 1: BATR1942_10595; glycine cleavage system P protein (glycine dehydrogenase) subunit 2: BATR1942_10590; dihydrolipoyl dehydrogenase: BATR1942_05075, BATR1942_10335, acoL (BATR1942_01655); glycine cleavage system T protein (aminomethyltransferase): gcvT (BATR1942_10600); glycine cleavage system H protein: BATR1942_14320.
- Oxalate => Formate. Oxalate <=> Formate + CO2 (R00522, EC 4.1.1.2). Catalysed by oxalate decarboxylase: BATR1942_09125, BATR1942_14555.
- Formate <=> CO2. Formate + NAD+ <=> H+ + CO2 + NADH (R00519, EC 1.17.1.9). Catalysed by formate dehydrogenase major subunit: BATR1942_03730, BATR1942_11325.
- Glycolate <=> Glyoxylate. Glycolate + NADP+ <=> Glyoxylate + NADPH + H+ (R00465, EC 1.1.1.79). Catalysed by glyoxylate/hydroxypyruvate/2-ketogluconate reductase: BATR1942_15240.
- Glycolate => Glyoxylate. Glycolate + Acceptor <=> Glyoxylate + Reduced acceptor (R00476, EC 1.1.99.14). Catalysed by glycolate dehydrogenase FAD-linked subunit: BATR1942_12100; glycolate dehydrogenase iron-sulfur subunit: BATR1942_12105.
- L-Glutamate => L-Glutamine. ATP + L-Glutamate + Ammonia <=> ADP + Orthophosphate + L-Glutamine (R00253, EC 6.3.1.2). Catalysed by glutamine synthetase: BATR1942_06540.
- D-Glycerate => 2-Phospho-D-glycerate. D-Glycerate + ATP <=> 2-Phospho-D-glycerate + ADP (R08572, EC 2.7.1.165). Catalysed by glycerate 2-kinase: BATR1942_17990.
- Acetate => Acetyl-CoA. ATP + Acetate + CoA <=> AMP + Diphosphate + Acetyl-CoA (R00235, EC 6.2.1.1). Catalysed by acetyl-CoA synthetase: BATR1942_12650, BATR1942_12515.
- 4-Hydroxy-2-oxoglutarate <=> Pyruvate + Glyoxylate (R00470, EC 4.1.3.42). Catalysed by 2-dehydro-3-deoxyphosphogluconate aldolase / (4S)-4-hydroxy-2-oxoglutarate aldolase: BATR1942_08905.
- N-Formylderivatives => Formate. 10-Formyltetrahydrofolate + H2O <=> Formate + Tetrahydrofolate (R00944, EC 3.5.1.10). Catalysed by formyltetrahydrofolate deformylase: purU (BATR1942_04245).
- meso-Tartaric acid <=> 2-Hydroxy-3-oxosuccinate. meso-Tartaric acid + NAD+ <=> 2-Hydroxy-3-oxosuccinate + NADH + H+ (R02545, EC 1.1.1.93). Catalysed by tartrate dehydrogenase/decarboxylase / D-malate dehydrogenase: BATR1942_18405.
- (R,R)-Tartaric acid <=> 2-Hydroxy-3-oxosuccinate. (R,R)-Tartaric acid + NAD+ <=> 2-Hydroxy-3-oxosuccinate + NADH + H+ (R06180, EC 1.1.1.93). Catalysed by tartrate dehydrogenase/decarboxylase / D-malate dehydrogenase: BATR1942_18405.

[Modules complete in this genome]
- Glycine cleavage system (M00621)
